# Flavobacterium psychrophilum FPRT1

Carbohydrate-active enzymes of this genome, by CAZy family (locus or protein name [GenBank protein]).
Taxonomy ID: 96345
Lineage: cellular organisms; Bacteria; Pseudomonadati; FCB group; Bacteroidota/Chlorobiota group; Bacteroidota; Flavobacteriia; Flavobacteriales; Flavobacteriaceae; Flavobacterium
Glycoside Hydrolases (GH) in 7 proteins; GlycosylTransferases (GT) in 44 proteins; Carbohydrate Esterases (CE) in 3 proteins; Carbohydrate-Binding Modules (CBM) in 4 proteins

GH5
  HPC70_02655 [QLJ56500.1]
GH13
  HPC70_07175 [QLJ55208.1]
GH23
  HPC70_05405 [QLJ56942.1]
GH23+CBM50+CBM50+CBM50+CBM50
  HPC70_08595 [QLJ55429.1]
GH25
  HPC70_11140 [QLJ55839.1]
GH73
  HPC70_04840 [QLJ56854.1]
GH73+CBM50
  HPC70_11305 [QLJ55867.1]
GT2
  HPC70_10870 [QLJ55800.1]
  HPC70_04630 [QLJ56816.1]
  HPC70_11025 [QLJ55826.1]
  HPC70_10435 [QLJ55728.1]
  HPC70_11020 [QLJ55825.1]
  HPC70_03485 [QLJ56630.1]
  HPC70_11005 [QLJ55822.1]
  HPC70_04625 [QLJ56815.1]
  HPC70_03465 [QLJ56626.1]
  HPC70_02065 [QLJ56407.1]
  HPC70_03505 [QLJ56633.1]
  HPC70_11075 [QLJ55833.1]
  HPC70_03455 [QLJ56624.1]
  HPC70_10430 [QLJ55727.1]
  HPC70_09995 [QLJ57168.1]
  HPC70_02670 [QLJ56502.1]
  HPC70_07680 [QLJ55287.1]
  HPC70_11680 [QLJ55926.1]
  HPC70_07875 [QLJ55318.1]
GT4
  HPC70_05320 [QLJ56928.1]
  HPC70_04640 [QLJ56818.1]
  HPC70_11095 [QLJ55835.1]
  HPC70_11065 [QLJ55831.1]
  HPC70_11100 [QLJ55836.1]
  HPC70_03490 [QLJ56631.1]
  HPC70_10895 [QLJ55804.1]
  HPC70_11015 [QLJ55824.1]
GT9
  HPC70_08865 [QLJ57154.1]
GT19
  HPC70_09615 (LpxB) [QLJ55596.1]
GT30
  HPC70_06670 [QLJ55123.1]
GT51
  HPC70_08195 [QLJ55370.1]
  HPC70_09515 (MtgA) [QLJ55582.1]
  HPC70_10115 (PbpC) [QLJ55677.1]
GT119
  HPC70_09135 [QLJ55518.1]
  HPC70_05620 [QLJ56976.1]
GTnc
  HPC70_02650 [QLJ56499.1]
  HPC70_06865 [QLJ55155.1]
  HPC70_11000 [QLJ55821.1]
  HPC70_01435 (fragment) [QLJ57096.1]
  HPC70_03440 (fragment) [QLJ56622.1]
  HPC70_04300 [QLJ56765.1]
  HPC70_04645 [QLJ56819.1]
  HPC70_11035 [QLJ55828.1]
  HPC70_12280 [QLJ56023.1]
CE4
  HPC70_07235 [QLJ55216.1]
  HPC70_09965 [QLJ55655.1]
CE14
  HPC70_00995 (Bshb1) [QLJ56239.1]
CBM50+CBM50+CBM50
  HPC70_04795 [QLJ56845.1]
CBM50+CBM50+CBM50+CBM50
  HPC70_04800 [QLJ56846.1]